Fatty acid biosynthesis in Trichuris muris

Class: Lipid metabolism. Proteins placed by automatic annotation (unreviewed entries).

Member: 3-hydroxyacyl-[acyl-carrier-protein] dehydratase (EC 4.2.1.59); 3-oxoacyl-[acyl-carrier-protein] reductase (EC 1.1.1.100); beta-ketoacyl-[acyl-carrier-protein] synthase I (EC 2.3.1.41); enoyl-[acyl-carrier-protein] reductase (NADPH, Re-specific) (EC 1.3.1.39); enoyl-[acyl-carrier-protein] reductase (EC 1.3.1.104); oleoyl-[acyl-carrier-protein] hydrolase (EC 3.1.2.14); [acyl-carrier-protein] S-acetyltransferase (EC 2.3.1.38). Genes: A0A5S6QNC3
  a (3R)-hydroxyacyl-[ACP] = a (2E)-enoyl-[ACP] + H2O [RHEA:13097]
  (3R)-hydroxydecanoyl-[ACP] = (2E)-decenoyl-[ACP] + H2O [RHEA:41860]
  a (3R)-hydroxyacyl-[ACP] + NADP(+) = a 3-oxoacyl-[ACP] + NADPH + H(+) [RHEA:17397]
  a fatty acyl-[ACP] + malonyl-[ACP] + H(+) = a 3-oxoacyl-[ACP] + holo-[ACP] + CO2 [RHEA:22836]
  dodecanoyl-[ACP] + malonyl-[ACP] + H(+) = 3-oxotetradecanoyl-[ACP] + holo-[ACP] + CO2 [RHEA:41884]
  octanoyl-[ACP] + malonyl-[ACP] + H(+) = 3-oxodecanoyl-[ACP] + holo-[ACP] + CO2 [RHEA:41852]
  hexanoyl-[ACP] + malonyl-[ACP] + H(+) = 3-oxooctanoyl-[ACP] + holo-[ACP] + CO2 [RHEA:41836]
  decanoyl-[ACP] + malonyl-[ACP] + H(+) = 3-oxododecanoyl-[ACP] + holo-[ACP] + CO2 [RHEA:41868]
  tetradecanoyl-[ACP] + malonyl-[ACP] + H(+) = 3-oxohexadecanoyl-[ACP] + holo-[ACP] + CO2 [RHEA:41900]
  butanoyl-[ACP] + malonyl-[ACP] + H(+) = 3-oxohexanoyl-[ACP] + holo-[ACP] + CO2 [RHEA:41820]
  a 2,3-saturated acyl-[ACP] + NADP(+) = a (2E)-enoyl-[ACP] + NADPH + H(+) [RHEA:22564]
  (3R)-hydroxyhexadecanoyl-[ACP] = (2E)-hexadecenoyl-[ACP] + H2O [RHEA:41908]
  (2E)-butenoyl-[ACP] + NADPH + H(+) = butanoyl-[ACP] + NADP(+) [RHEA:41812]
  3-oxohexadecanoyl-[ACP] + NADPH + H(+) = (3R)-hydroxyhexadecanoyl-[ACP] + NADP(+) [RHEA:41904]
  (3R)-hydroxyoctanoyl-[ACP] = (2E)-octenoyl-[ACP] + H2O [RHEA:41844]
  3-oxobutanoyl-[ACP] + NADPH + H(+) = (3R)-hydroxybutanoyl-[ACP] + NADP(+) [RHEA:41804]
  (3R)-hydroxydodecanoyl-[ACP] = (2E)-dodecenoyl-[ACP] + H2O [RHEA:41876]
  3-oxohexanoyl-[ACP] + NADPH + H(+) = (3R)-hydroxyhexanoyl-[ACP] + NADP(+) [RHEA:41824]
  hexadecanoyl-[ACP] + malonyl-[ACP] + H(+) = 3-oxooctadecanoyl-[ACP] + holo-[ACP] + CO2 [RHEA:41916]
  (3R)-hydroxybutanoyl-[ACP] = (2E)-butenoyl-[ACP] + H2O [RHEA:41808]
  3-oxooctanoyl-[ACP] + NADPH + H(+) = (3R)-hydroxyoctanoyl-[ACP] + NADP(+) [RHEA:41840]
  (3R)-hydroxyhexanoyl-[ACP] = (2E)-hexenoyl-[ACP] + H2O [RHEA:41828]
  3-oxodecanoyl-[ACP] + NADPH + H(+) = (3R)-hydroxydecanoyl-[ACP] + NADP(+) [RHEA:41856]
  (3R)-hydroxytetradecanoyl-[ACP] = (2E)-tetradecenoyl-[ACP] + H2O [RHEA:41892]
  3-oxododecanoyl-[ACP] + NADPH + H(+) = (3R)-hydroxydodecanoyl-[ACP] + NADP(+) [RHEA:41872]
  (2E)-tetradecenoyl-[ACP] + NADPH + H(+) = tetradecanoyl-[ACP] + NADP(+) [RHEA:41896]
  (2E)-octenoyl-[ACP] + NADPH + H(+) = octanoyl-[ACP] + NADP(+) [RHEA:41848]
  (3R)-hydroxyoctadecanoyl-[ACP] = (2E)-octadecenoyl-[ACP] + H2O [RHEA:41924]
  (2E)-hexenoyl-[ACP] + NADPH + H(+) = hexanoyl-[ACP] + NADP(+) [RHEA:41832]
  (2E)-hexadecenoyl-[ACP] + NADPH + H(+) = hexadecanoyl-[ACP] + NADP(+) [RHEA:41912]
  (2E)-decenoyl-[ACP] + NADPH + H(+) = decanoyl-[ACP] + NADP(+) [RHEA:41864]
  (2E)-dodecenoyl-[ACP] + NADPH + H(+) = dodecanoyl-[ACP] + NADP(+) [RHEA:41880]
  acetyl-[ACP] + malonyl-[ACP] + H(+) = 3-oxobutanoyl-[ACP] + holo-[ACP] + CO2 [RHEA:41800]
  3-oxotetradecanoyl-[ACP] + NADPH + H(+) = (3R)-hydroxytetradecanoyl-[ACP] + NADP(+) [RHEA:41888]
  hexadecanoyl-[ACP] + H2O = hexadecanoate + holo-[ACP] + H(+) [RHEA:41932]
  holo-[ACP] + acetyl-CoA = acetyl-[ACP] + CoA [RHEA:41788]
  tetradecanoyl-[ACP] + H2O = tetradecanoate + holo-[ACP] + H(+) [RHEA:30123]
  (2E)-octadecenoyl-[ACP] + NADPH + H(+) = octadecanoyl-[ACP] + NADP(+) [RHEA:41928]
  3-oxooctadecanoyl-[ACP] + NADPH + H(+) = (3R)-hydroxyoctadecanoyl-[ACP] + NADP(+) [RHEA:41920]
Member: very-long-chain 3-oxoacyl-CoA synthase (EC 2.3.1.199). Genes: A0A5S6QE44, A0A5S6R257
  a very-long-chain acyl-CoA + malonyl-CoA + H(+) = a very-long-chain 3-oxoacyl-CoA + CO2 + CoA [RHEA:32727]
Member: very-long-chain (3R)-3-hydroxyacyl-CoA dehydratase (EC 4.2.1.134). Genes: A0A5S6QV81
  a very-long-chain (3R)-3-hydroxyacyl-CoA = a very-long-chain (2E)-enoyl-CoA + H2O [RHEA:45812]
